MapMan bin: Protein biosynthesis > ribosome biogenesis > large ribosomal subunit (LSU) > LSU proteome
Species: Tarenaya hassleriana
Database: MapMan bin assignment (PLAZA 5.0)
Identifier: 17.1.2.1
Parent bin: Protein biosynthesis > ribosome biogenesis > large ribosomal subunit (LSU)
Child terms with annotated genes: Protein biosynthesis > ribosome biogenesis > large ribosomal subunit (LSU) > LSU proteome > component RPL3 (4); Protein biosynthesis > ribosome biogenesis > large ribosomal subunit (LSU) > LSU proteome > component RPL10a (4); Protein biosynthesis > ribosome biogenesis > large ribosomal subunit (LSU) > LSU proteome > component RPL11 (4); Protein biosynthesis > ribosome biogenesis > large ribosomal subunit (LSU) > LSU proteome > component RPL12 (3); Protein biosynthesis > ribosome biogenesis > large ribosomal subunit (LSU) > LSU proteome > component RPL13 (5); Protein biosynthesis > ribosome biogenesis > large ribosomal subunit (LSU) > LSU proteome > component RPL13a (5); Protein biosynthesis > ribosome biogenesis > large ribosomal subunit (LSU) > LSU proteome > component RPL14 (5); Protein biosynthesis > ribosome biogenesis > large ribosomal subunit (LSU) > LSU proteome > component RPL15 (7); Protein biosynthesis > ribosome biogenesis > large ribosomal subunit (LSU) > LSU proteome > component RPL17 (4); Protein biosynthesis > ribosome biogenesis > large ribosomal subunit (LSU) > LSU proteome > component RPL18 (8); Protein biosynthesis > ribosome biogenesis > large ribosomal subunit (LSU) > LSU proteome > component RPL18a (5); Protein biosynthesis > ribosome biogenesis > large ribosomal subunit (LSU) > LSU proteome > component RPL4 (5); Protein biosynthesis > ribosome biogenesis > large ribosomal subunit (LSU) > LSU proteome > component RPL19 (11); Protein biosynthesis > ribosome biogenesis > large ribosomal subunit (LSU) > LSU proteome > component RPL21 (5); Protein biosynthesis > ribosome biogenesis > large ribosomal subunit (LSU) > LSU proteome > component RPL22 (6); Protein biosynthesis > ribosome biogenesis > large ribosomal subunit (LSU) > LSU proteome > component RPL23 (6); Protein biosynthesis > ribosome biogenesis > large ribosomal subunit (LSU) > LSU proteome > component RPL23a (6); Protein biosynthesis > ribosome biogenesis > large ribosomal subunit (LSU) > LSU proteome > component RPL24 (2); Protein biosynthesis > ribosome biogenesis > large ribosomal subunit (LSU) > LSU proteome > component RPL26 (7); Protein biosynthesis > ribosome biogenesis > large ribosomal subunit (LSU) > LSU proteome > component RPL27 (3); Protein biosynthesis > ribosome biogenesis > large ribosomal subunit (LSU) > LSU proteome > component RPL27a (5); Protein biosynthesis > ribosome biogenesis > large ribosomal subunit (LSU) > LSU proteome > component RPL28 (5); Protein biosynthesis > ribosome biogenesis > large ribosomal subunit (LSU) > LSU proteome > component RPL5 (5); Protein biosynthesis > ribosome biogenesis > large ribosomal subunit (LSU) > LSU proteome > component RPL29 (4); Protein biosynthesis > ribosome biogenesis > large ribosomal subunit (LSU) > LSU proteome > component RPL30 (6); Protein biosynthesis > ribosome biogenesis > large ribosomal subunit (LSU) > LSU proteome > component RPL31 (5); Protein biosynthesis > ribosome biogenesis > large ribosomal subunit (LSU) > LSU proteome > component RPL32 (5); Protein biosynthesis > ribosome biogenesis > large ribosomal subunit (LSU) > LSU proteome > component RPL34 (6); Protein biosynthesis > ribosome biogenesis > large ribosomal subunit (LSU) > LSU proteome > component RPL35 (6); Protein biosynthesis > ribosome biogenesis > large ribosomal subunit (LSU) > LSU proteome > component RPL35a (5); Protein biosynthesis > ribosome biogenesis > large ribosomal subunit (LSU) > LSU proteome > component RPL36 (5); Protein biosynthesis > ribosome biogenesis > large ribosomal subunit (LSU) > LSU proteome > component RPL36a (5); Protein biosynthesis > ribosome biogenesis > large ribosomal subunit (LSU) > LSU proteome > component RPL37 (6); Protein biosynthesis > ribosome biogenesis > large ribosomal subunit (LSU) > LSU proteome > component RPL6 (2); Protein biosynthesis > ribosome biogenesis > large ribosomal subunit (LSU) > LSU proteome > component RPL37a (4); Protein biosynthesis > ribosome biogenesis > large ribosomal subunit (LSU) > LSU proteome > component RPL38 (5); Protein biosynthesis > ribosome biogenesis > large ribosomal subunit (LSU) > LSU proteome > component RPL39 (6); Protein biosynthesis > ribosome biogenesis > large ribosomal subunit (LSU) > LSU proteome > component RPL40 (4); Protein biosynthesis > ribosome biogenesis > large ribosomal subunit (LSU) > LSU proteome > component RPP0 (3); Protein biosynthesis > ribosome biogenesis > large ribosomal subunit (LSU) > LSU proteome > component RPP1 (4); Protein biosynthesis > ribosome biogenesis > large ribosomal subunit (LSU) > LSU proteome > component RPP2 (4); Protein biosynthesis > ribosome biogenesis > large ribosomal subunit (LSU) > LSU proteome > component RPP3 (2); Protein biosynthesis > ribosome biogenesis > large ribosomal subunit (LSU) > LSU proteome > component RPL7 (6); Protein biosynthesis > ribosome biogenesis > large ribosomal subunit (LSU) > LSU proteome > component RPL7a (5); Protein biosynthesis > ribosome biogenesis > large ribosomal subunit (LSU) > LSU proteome > component RPL8 (5); Protein biosynthesis > ribosome biogenesis > large ribosomal subunit (LSU) > LSU proteome > component RPL9 (3); Protein biosynthesis > ribosome biogenesis > large ribosomal subunit (LSU) > LSU proteome > component RPL10 (5)

Protein biosynthesis > ribosome biogenesis > large ribosomal subunit (LSU) > LSU proteome > component RPL3 (4):
- THA.LOC104804673
- THA.LOC104806862
- THA.LOC104816814
- THA.LOC104823698

Protein biosynthesis > ribosome biogenesis > large ribosomal subunit (LSU) > LSU proteome > component RPL10a (4):
- THA.LOC104826424
- THA.LOC104814788
- THA.LOC104800530
- THA.LOC104815725

Protein biosynthesis > ribosome biogenesis > large ribosomal subunit (LSU) > LSU proteome > component RPL11 (4):
THA.LOC104798433, THA.LOC104803021, THA.LOC104812879, THA.LOC104806164

Protein biosynthesis > ribosome biogenesis > large ribosomal subunit (LSU) > LSU proteome > component RPL12 (3):
- THA.LOC104823448
- THA.LOC104810858
- THA.LOC104814827

Protein biosynthesis > ribosome biogenesis > large ribosomal subunit (LSU) > LSU proteome > component RPL13 (5):
- THA.LOC104821391
- THA.LOC104818167
- THA.LOC104821568
- THA.LOC104813848
- THA.LOC104798932

Protein biosynthesis > ribosome biogenesis > large ribosomal subunit (LSU) > LSU proteome > component RPL13a (5):
- THA.LOC104802671
- THA.LOC104804611
- THA.LOC104808786
- THA.LOC104818959
- THA.LOC104822501

Protein biosynthesis > ribosome biogenesis > large ribosomal subunit (LSU) > LSU proteome > component RPL14 (5):
- THA.LOC104826088
- THA.LOC104820073
- THA.LOC104816100
- THA.LOC104814522
- THA.LOC104801079

Protein biosynthesis > ribosome biogenesis > large ribosomal subunit (LSU) > LSU proteome > component RPL15 (7):
THA.LOC104806668, THA.LOC104806672, THA.LOC104812773, THA.LOC104813217, THA.LOC104813334, THA.LOC104814470, THA.LOC104815501

Protein biosynthesis > ribosome biogenesis > large ribosomal subunit (LSU) > LSU proteome > component RPL17 (4):
- THA.LOC104807882
- THA.LOC104825513
- THA.LOC104824611
- THA.LOC104801898

Protein biosynthesis > ribosome biogenesis > large ribosomal subunit (LSU) > LSU proteome > component RPL18 (8):
THA.LOC104821729, THA.LOC104817484, THA.LOC104827665, THA.LOC104802178, THA.LOC104802791, THA.LOC104827664, THA.LOC104805895, THA.LOC104818728

Protein biosynthesis > ribosome biogenesis > large ribosomal subunit (LSU) > LSU proteome > component RPL18a (5):
THA.LOC104822592, THA.LOC104815583, THA.LOC104812668, THA.LOC104820645, THA.LOC104814290

Protein biosynthesis > ribosome biogenesis > large ribosomal subunit (LSU) > LSU proteome > component RPL4 (5):
- THA.LOC104802912
- THA.LOC104816315
- THA.LOC104820861
- THA.LOC104823244
- THA.LOC104826986

Protein biosynthesis > ribosome biogenesis > large ribosomal subunit (LSU) > LSU proteome > component RPL19 (11):
- THA.LOC104827675
- THA.LOC104821783
- THA.LOC104802589
- THA.LOC104820710
- THA.LOC104827663
- THA.LOC104820284
- THA.LOC104827674
- THA.LOC104825957
- THA.LOC104802183
- THA.LOC104804722
- THA.LOC104817478

Protein biosynthesis > ribosome biogenesis > large ribosomal subunit (LSU) > LSU proteome > component RPL21 (5):
THA.LOC104799826 THA.LOC104806702 THA.LOC104816832 THA.LOC104820368 THA.LOC104823707

Protein biosynthesis > ribosome biogenesis > large ribosomal subunit (LSU) > LSU proteome > component RPL22 (6):
THA.LOC104798830, THA.LOC104802793, THA.LOC104815927, THA.LOC104817491, THA.LOC104818725, THA.LOC104825969

Protein biosynthesis > ribosome biogenesis > large ribosomal subunit (LSU) > LSU proteome > component RPL23 (6):
- THA.LOC104816003
- THA.LOC104826351
- THA.LOC104826093
- THA.LOC104800627
- THA.LOC104820767
- THA.LOC104827283

Protein biosynthesis > ribosome biogenesis > large ribosomal subunit (LSU) > LSU proteome > component RPL23a (6):
THA.LOC104824267, THA.LOC104806490, THA.LOC104824259, THA.LOC104810014, THA.LOC104810799, THA.LOC104806876

Protein biosynthesis > ribosome biogenesis > large ribosomal subunit (LSU) > LSU proteome > component RPL24 (2):
THA.LOC104800554, THA.LOC104815730

Protein biosynthesis > ribosome biogenesis > large ribosomal subunit (LSU) > LSU proteome > component RPL26 (7):
THA.LOC104804208, THA.LOC104807631, THA.LOC104819264, THA.LOC104819880, THA.LOC104821199, THA.LOC104821221, THA.LOC104827589

Protein biosynthesis > ribosome biogenesis > large ribosomal subunit (LSU) > LSU proteome > component RPL27 (3):
THA.LOC104822279, THA.LOC104808524, THA.LOC104803016

Protein biosynthesis > ribosome biogenesis > large ribosomal subunit (LSU) > LSU proteome > component RPL27a (5):
- THA.LOC104805955
- THA.LOC104809056
- THA.LOC104822163
- THA.LOC104822984
- THA.LOC104825660

Protein biosynthesis > ribosome biogenesis > large ribosomal subunit (LSU) > LSU proteome > component RPL28 (5):
THA.LOC104805921, THA.LOC104803990, THA.LOC104817939, THA.LOC104814597, THA.LOC104810559

Protein biosynthesis > ribosome biogenesis > large ribosomal subunit (LSU) > LSU proteome > component RPL5 (5):
- THA.LOC104808820
- THA.LOC104815387
- THA.LOC104819016
- THA.LOC104822457
- THA.LOC104826641

Protein biosynthesis > ribosome biogenesis > large ribosomal subunit (LSU) > LSU proteome > component RPL29 (4):
- THA.LOC104810208
- THA.LOC104827091
- THA.LOC104802199
- THA.LOC104802703

Protein biosynthesis > ribosome biogenesis > large ribosomal subunit (LSU) > LSU proteome > component RPL30 (6):
- THA.LOC104813128
- THA.LOC104816913
- THA.LOC104806800
- THA.LOC104800167
- THA.LOC104809705
- THA.LOC104801889

Protein biosynthesis > ribosome biogenesis > large ribosomal subunit (LSU) > LSU proteome > component RPL31 (5):
- THA.LOC104820031
- THA.LOC104803992
- THA.LOC104813488
- THA.LOC104817746
- THA.LOC104814596

Protein biosynthesis > ribosome biogenesis > large ribosomal subunit (LSU) > LSU proteome > component RPL32 (5):
THA.LOC104802653 THA.LOC104806112 THA.LOC104818991 THA.LOC104822472 THA.LOC104827734

Protein biosynthesis > ribosome biogenesis > large ribosomal subunit (LSU) > LSU proteome > component RPL34 (6):
THA.LOC104801794, THA.LOC104805158, THA.LOC104805463, THA.LOC104808736, THA.LOC104822122, THA.LOC104822914

Protein biosynthesis > ribosome biogenesis > large ribosomal subunit (LSU) > LSU proteome > component RPL35 (6):
THA.LOC104810005, THA.LOC104816295, THA.LOC104827004, THA.LOC104825087, THA.LOC104824250, THA.LOC104823249

Protein biosynthesis > ribosome biogenesis > large ribosomal subunit (LSU) > LSU proteome > component RPL35a (5):
- THA.LOC104809689
- THA.LOC104810055
- THA.LOC104812100
- THA.LOC104813888
- THA.LOC104824293

Protein biosynthesis > ribosome biogenesis > large ribosomal subunit (LSU) > LSU proteome > component RPL36 (5):
- THA.LOC104805489
- THA.LOC104816279
- THA.LOC104823417
- THA.LOC104823418
- THA.LOC104827012

Protein biosynthesis > ribosome biogenesis > large ribosomal subunit (LSU) > LSU proteome > component RPL36a (5):
- THA.LOC104815512
- THA.LOC104808641
- THA.LOC104804758
- THA.LOC104822238
- THA.LOC104802327

Protein biosynthesis > ribosome biogenesis > large ribosomal subunit (LSU) > LSU proteome > component RPL37 (6):
THA.LOC104800431, THA.LOC104810525, THA.LOC104812522, THA.LOC104813556, THA.LOC104815524, THA.LOC104817987

Protein biosynthesis > ribosome biogenesis > large ribosomal subunit (LSU) > LSU proteome > component RPL6 (2):
THA.LOC104819057, THA.LOC104826663

Protein biosynthesis > ribosome biogenesis > large ribosomal subunit (LSU) > LSU proteome > component RPL37a (4):
THA.LOC104817183, THA.LOC104807942, THA.LOC104812739, THA.LOC104814455

Protein biosynthesis > ribosome biogenesis > large ribosomal subunit (LSU) > LSU proteome > component RPL38 (5):
- THA.LOC104816303
- THA.LOC104805270
- THA.LOC109116186
- THA.LOC104803831
- THA.LOC109116538

Protein biosynthesis > ribosome biogenesis > large ribosomal subunit (LSU) > LSU proteome > component RPL39 (6):
- THA.LOC104815003
- THA.LOC104803852
- THA.LOC104803639
- THA.LOC104814119
- THA.LOC104818600
- THA.LOC104799042

Protein biosynthesis > ribosome biogenesis > large ribosomal subunit (LSU) > LSU proteome > component RPL40 (4):
- THA.LOC104804759
- THA.LOC104816592
- THA.LOC104823496
- THA.LOC104826820

Protein biosynthesis > ribosome biogenesis > large ribosomal subunit (LSU) > LSU proteome > component RPP0 (3):
THA.LOC104810080, THA.LOC104810151, THA.LOC104824310

Protein biosynthesis > ribosome biogenesis > large ribosomal subunit (LSU) > LSU proteome > component RPP1 (4):
THA.LOC104825903, THA.LOC104815135, THA.LOC104803343, THA.LOC104798987

Protein biosynthesis > ribosome biogenesis > large ribosomal subunit (LSU) > LSU proteome > component RPP2 (4):
THA.LOC104814793 THA.LOC104800542 THA.LOC104799732 THA.LOC104815729

Protein biosynthesis > ribosome biogenesis > large ribosomal subunit (LSU) > LSU proteome > component RPP3 (2):
- THA.LOC104811780
- THA.LOC104813509

Protein biosynthesis > ribosome biogenesis > large ribosomal subunit (LSU) > LSU proteome > component RPL7 (6):
- THA.LOC104799380
- THA.LOC104808182
- THA.LOC104810330
- THA.LOC104812434
- THA.LOC104815663
- THA.LOC104816740

Protein biosynthesis > ribosome biogenesis > large ribosomal subunit (LSU) > LSU proteome > component RPL7a (5):
- THA.LOC104798832
- THA.LOC104808824
- THA.LOC104811571
- THA.LOC104817493
- THA.LOC104826637

Protein biosynthesis > ribosome biogenesis > large ribosomal subunit (LSU) > LSU proteome > component RPL8 (5):
THA.LOC104804257, THA.LOC104807490, THA.LOC104819180, THA.LOC104819757, THA.LOC104821322

Protein biosynthesis > ribosome biogenesis > large ribosomal subunit (LSU) > LSU proteome > component RPL9 (3):
- THA.LOC104806467
- THA.LOC104815490
- THA.LOC109116001

Protein biosynthesis > ribosome biogenesis > large ribosomal subunit (LSU) > LSU proteome > component RPL10 (5):
- THA.LOC104801790
- THA.LOC104805151
- THA.LOC104822190
- THA.LOC104822920
- THA.LOC104824078
